Riboflavin biosynthesis in Paenibacillus selenitireducens

Class: Cofactor biosynthesis. Proteins placed by automatic annotation (unreviewed entries).

Sub-pathway: 2-hydroxy-3-oxobutyl phosphate from D-ribulose 5-phosphate
Step 1 of 1: 3,4-dihydroxy-2-butanone-4-phosphate synthase (EC 4.1.99.12); GTP cyclohydrolase II (EC 3.5.4.25). Genes: ribBA (BVG16_03520, A0A1T2XNG2)
  D-ribulose 5-phosphate = (2S)-2-hydroxy-3-oxobutyl phosphate + formate + H(+) [RHEA:18457]
  GTP + 4 H2O = 2,5-diamino-6-hydroxy-4-(5-phosphoribosylamino)-pyrimidine + formate + 2 phosphate + 3 H(+) [RHEA:23704]

Sub-pathway: 5-amino-6-(D-ribitylamino)uracil from GTP
Step 1 of 4: GTP cyclohydrolase II (EC 3.5.4.25). Genes: BVG16_03310 (A0A1T2XP50)
  GTP + 4 H2O = 2,5-diamino-6-hydroxy-4-(5-phosphoribosylamino)-pyrimidine + formate + 2 phosphate + 3 H(+) [RHEA:23704]
Step 2 of 4: diaminohydroxyphosphoribosylaminopyrimidine deaminase (EC 3.5.4.26); 5-amino-6-(5-phosphoribosylamino)uracil reductase (EC 1.1.1.193). Genes: BVG16_03510 (A0A1T2XND7)
  2,5-diamino-6-hydroxy-4-(5-phosphoribosylamino)-pyrimidine + H2O + H(+) = 5-amino-6-(5-phospho-D-ribosylamino)uracil + NH4(+) [RHEA:21868]
  5-amino-6-(5-phospho-D-ribitylamino)uracil + NADP(+) = 5-amino-6-(5-phospho-D-ribosylamino)uracil + NADPH + H(+) [RHEA:17845]

Sub-pathway: riboflavin from 2-hydroxy-3-oxobutyl phosphate and 5-amino-6-(D-ribitylamino)uracil
Step 1 of 2: 6,7-dimethyl-8-ribityllumazine synthase (EC 2.5.1.78). Genes: ribH (BVG16_03525, A0A1T2XNJ6)
  (2S)-2-hydroxy-3-oxobutyl phosphate + 5-amino-6-(D-ribitylamino)uracil = 6,7-dimethyl-8-(1-D-ribityl)lumazine + phosphate + 2 H2O + H(+) [RHEA:26152]
